A KEGG organism pathway
Organism: Parasaccharibacter sp. TMW 2.1888 (Prokaryotes > Bacteria > Alphaproteobacteria > Parasaccharibacter)
Derived from the reference map by orthology, which does not show that the pathway is active here.

Reaction sequence 1:
1. Sulfate <=> Adenylyl sulfate. ATP + Sulfate <=> Diphosphate + Adenylyl sulfate (R00529, EC 2.7.7.4). Catalysed by bifunctional enzyme CysN/CysC: cysC (DTQ13_05500); sulfate adenylyltransferase subunit 2: DTQ13_05495.
2. Adenylyl sulfate => 3'-Phosphoadenylyl sulfate. ATP + Adenylyl sulfate <=> ADP + 3'-Phosphoadenylyl sulfate (R00509, EC 2.7.1.25). Catalysed by bifunctional enzyme CysN/CysC: cysC.
3. 3'-Phosphoadenylyl sulfate => Sulfite. Thioredoxin + 3'-Phosphoadenylyl sulfate <=> Thioredoxin disulfide + Sulfite + Adenosine 3',5'-bisphosphate (R02021, EC 1.8.4.8). Catalysed by phosphoadenosine phosphosulfate reductase: DTQ13_05490.
4. Sulfite <=> Hydrogen sulfide. Hydrogen sulfide + 3 NADP+ + 3 H2O <=> Sulfite + 3 NADPH + 3 H+ (R00858, EC 1.8.1.2). Catalysed by sulfite reductase (NADPH) hemoprotein beta-component: DTQ13_05105.

Further reactions:
- L-Serine => O-Acetyl-L-serine. L-Serine + Acetyl-CoA <=> O-Acetyl-L-serine + CoA (R00586, EC 2.3.1.30). Catalysed by serine O-acetyltransferase: cysE (DTQ13_02290).
- 3'-Phosphoadenylyl sulfate => Adenylyl sulfate. 3'-Phosphoadenylyl sulfate + H2O <=> Adenylyl sulfate + Orthophosphate (R00508, EC 3.1.3.7). Catalysed by 3'(2'), 5'-bisphosphate nucleotidase: DTQ13_01700.
- O-Succinyl-L-homoserine + Hydrogen sulfide => Succinate + L-Homocysteine. O-Succinyl-L-homoserine + Hydrogen sulfide <=> L-Homocysteine + Succinate (R01288, EC 2.5.1.-). Catalysed by O-succinylhomoserine sulfhydrylase: metZ (DTQ13_06740).
- L-Homoserine => O-Succinyl-L-homoserine. Succinyl-CoA + L-Homoserine <=> CoA + O-Succinyl-L-homoserine (R01777, EC 2.3.1.46). Catalysed by homoserine O-acetyltransferase/O-succinyltransferase: DTQ13_01355.
- Taurine => Sulfite. Taurine + 2-Oxoglutarate + Oxygen <=> Sulfite + Aminoacetaldehyde + Succinate + CO2 (R05320, EC 1.14.11.17). Catalysed by taurine dioxygenase: DTQ13_05125.

Other genes on the map:
- cysK (DTQ13_05135): cysteine synthase
- DTQ13_06505: cysteine synthase

This pathway is Sulfur metabolism - Parasaccharibacter sp. TMW 2.1888.
KEGG pathway parz00920
Class: Metabolism > Energy metabolism

Modules complete in this genome:
- Cysteine biosynthesis, serine => cysteine (M00021)
